One subsystem of AGORA2 Burkholderia cepacia LO6, a genome-scale metabolic model of Burkholderia cepacia LO6, version 2.01: 7 reactions and 12 genes.

- ATP + GTP + H2O + sulfate -> 5-adenylyl sulfate(2-) + GDP + phosphate + Diphosphate in the cytosol. Sulfate adenyltransferase (EC 2.7.7.4), encoded by Burkholderia_cepacia_LO6__.RAST.CDS.1883 and Burkholderia_cepacia_LO6__.RAST.CDS.1884.
- 3 H2O + Hydrogen sulfide + 3 NADP+ <-> 5 H+ + 3 NADPH + Sulfite in the cytosol. sulfite reductase (NADPH2) (EC 1.8.2.2), encoded by Burkholderia_cepacia_LO6__.RAST.CDS.1880 and unknown gene.
- AMP + FAD + 2 H+ + Sulfite -> 5-adenylyl sulfate(2-) + FADH2 in the cytosol. AMP,sulfite:(FAD) oxidoreductase, irreversible, no gene assigned.
- 2-Oxoglutarate + O2 + Taurine -> Aminoacetaldehyde + CO2 + H+ + Sulfite + Succinate in the cytosol. Taurine dioxygenase (EC 1.14.11.17), encoded by Burkholderia_cepacia_LO6__.RAST.CDS.421.
- Reduced FMN + O2 + Taurine -> Aminoacetaldehyde + FMN + H2O + H+ + Sulfite in the cytosol. FMN-dependent monooxygenase taurine, encoded by Burkholderia_cepacia_LO6__.RAST.CDS.5554 or Burkholderia_cepacia_LO6__.RAST.CDS.5757 or Burkholderia_cepacia_LO6__.RAST.CDS.2957.
- H2O + Phosphoadenosine phosphosulfate + Reduced thioredoxin -> AMP + 2 H+ + phosphate + Sulfite + Oxidized thioredoxin in the cytosol. AMP,sulfite:thioredoxin-disulfide oxidoreductase(adenosine-5-phosphosulfate-forming) (EC 1.8.4.10), encoded by Burkholderia_cepacia_LO6__.RAST.CDS.1882 and Burkholderia_cepacia_LO6__.RAST.CDS.1882.
- H+ + NADPH + Oxidized thioredoxin <-> NADP+ + Reduced thioredoxin in the cytosol. Thioredoxin reductase (EC 1.8.1.9), encoded by Burkholderia_cepacia_LO6__.RAST.CDS.2062 or Burkholderia_cepacia_LO6__.RAST.CDS.5498 or Burkholderia_cepacia_LO6__.RAST.CDS.4745 or Burkholderia_cepacia_LO6__.RAST.CDS.3607.

Subsystem: Sulfur metabolism